L-threonine degradation via oxydo-reductase pathway in Microbacterium saperdae

Class: Amino-acid degradation. Proteins placed by automatic annotation (unreviewed entries).

Sub-pathway: glycine from L-threonine
Step 2 of 2: glycine C-acetyltransferase (EC 2.3.1.29). Genes: kbl (FB560_1418, A0A543BLS4)
  glycine + acetyl-CoA = (2S)-2-amino-3-oxobutanoate + CoA [RHEA:20736]
